Carbon fixation in photosynthetic organisms - Candidatus Moanibacter tarae
KEGG pathway mtar00710
Organism: Candidatus Moanibacter tarae (Prokaryotes > Bacteria > Verrucomicrobiota > Moanibacter)
Projected from a reference pathway through KEGG orthologs, so not all of it need apply to this organism.
Class: Metabolism > Energy metabolism

Reductive pentose phosphate cycle (Calvin cycle) (module M00165, partly present):
Step 1: CO2 + D-Ribulose 1,5-bisphosphate => 3-Phospho-D-glycerate. Reaction R00024. No gene is listed for this step.
Step 2: 3-Phospho-D-glycerate => 3-Phospho-D-glyceroyl phosphate. ATP + 3-Phospho-D-glycerate <=> ADP + 3-Phospho-D-glyceroyl phosphate (R01512, EC 2.7.2.3). Catalysed by phosphoglycerate kinase: pgk_tpi (DF168_00868).
Step 3: 3-Phospho-D-glyceroyl phosphate => D-Glyceraldehyde 3-phosphate. D-Glyceraldehyde 3-phosphate + Orthophosphate + NAD+ <=> 3-Phospho-D-glyceroyl phosphate + NADH + H+ (R01061, EC 1.2.1.12). Catalysed by glyceraldehyde 3-phosphate dehydrogenase (phosphorylating): gap2 (DF168_02126).
Step 4: D-Glyceraldehyde 3-phosphate <=> Glycerone phosphate (R01015, EC 5.3.1.1). Catalysed by triosephosphate isomerase (TIM): tpiA (DF168_00867).
Step 5: D-Glyceraldehyde 3-phosphate + Glycerone phosphate => D-Fructose 1,6-bisphosphate. D-Fructose 1,6-bisphosphate <=> Glycerone phosphate + D-Glyceraldehyde 3-phosphate (R01068, EC 4.1.2.13). Catalysed by fructose-bisphosphate aldolase, class I: fda (DF168_01138).
Step 6: D-Fructose 1,6-bisphosphate => D-Fructose 6-phosphate. Reaction R00762. No gene is listed for this step.
Step 7: D-Fructose 6-phosphate + D-Glyceraldehyde 3-phosphate <=> D-Erythrose 4-phosphate + D-Xylulose 5-phosphate (R01067, EC 2.2.1.1). Catalysed by transketolase: DF168_01807.
Step 8: D-Erythrose 4-phosphate + Glycerone phosphate => Sedoheptulose 1,7-bisphosphate. Sedoheptulose 1,7-bisphosphate <=> Glycerone phosphate + D-Erythrose 4-phosphate (R01829, EC 4.1.2.13). Catalysed by fructose-bisphosphate aldolase, class I: fda.
Step 9: From the product of step 7: D-Erythrose 4-phosphate + D-Fructose 6-phosphate => Sedoheptulose 7-phosphate + D-Glyceraldehyde 3-phosphate. Sedoheptulose 7-phosphate + D-Glyceraldehyde 3-phosphate <=> D-Erythrose 4-phosphate + D-Fructose 6-phosphate (R08575, EC 2.2.1.2). Catalysed by transaldolase: tal (DF168_01300).
Step 10: From the product of step 8: Sedoheptulose 1,7-bisphosphate => Sedoheptulose 7-phosphate. Reaction R01845. No gene is listed for this step.
Step 11: Sedoheptulose 7-phosphate + D-Glyceraldehyde 3-phosphate <=> D-Ribose 5-phosphate + D-Xylulose 5-phosphate (R01641, EC 2.2.1.1). Catalysed by transketolase: DF168_01807.
Step 12: D-Ribose 5-phosphate <=> D-Ribulose 5-phosphate (R01056, EC 5.3.1.6). Catalysed by ribose 5-phosphate isomerase B: rpiB (DF168_01479).
Step 13: From the product of step 11: D-Xylulose 5-phosphate => D-Ribulose 5-phosphate. D-Ribulose 5-phosphate <=> D-Xylulose 5-phosphate (R01529, EC 5.1.3.1). Catalysed by ribulose-phosphate 3-epimerase: rpe (DF168_01863).
Step 14: D-Ribulose 5-phosphate => D-Ribulose 1,5-bisphosphate. Reaction R01523. No gene is listed for this step.

Further reactions:
* Oxaloacetate => (S)-Malate. (S)-Malate + NAD+ <=> Oxaloacetate + NADH + H+ (R00342, EC 1.1.1.37). Catalysed by malate dehydrogenase: mdh_2 (DF168_01226).
* Pyruvate => Phosphoenolpyruvate. ATP + Pyruvate + Orthophosphate <=> AMP + Phosphoenolpyruvate + Diphosphate (R00206, EC 2.7.9.1). Catalysed by pyruvate, orthophosphate dikinase: ppdK (DF168_01822).
